Carbohydrate Esterase family CE18

CAZy family.
Activities in Family: N-acetylgalactosaminegalactan deacetylase (EC 3.5.1.-);
3D Structure Status: ( β / α ) 7 barrel
Note: Family created after Bamford and coworkers [PMID=32415073] demonstrated the N-acetylgalactosamine deacetylase activity of the CE18 module in AFUA_3G07870 (Agd3) protein from Aspergillus fumigatus

Characterized enzymes:
N-acetylgalactosamine deacetylase (Agd3; AFUA_3G07870), EC 3.5.1.- - Aspergillus fumigatus Af293; GenBank EAL92788.2; UniProt Q4WX15; PDB 6NWZ